MapMan bin: Cytoskeleton organisation > microtubular network > microtubule dynamics > microtubule (MT) plus-end-tracking > MT plus-end-tracking protein (GPT)
Species: Lolium perenne
Database: MapMan bin assignment (PLAZA 5.0)
Identifier: 20.1.5.1.2
Parent bin: Cytoskeleton organisation > microtubular network > microtubule dynamics > microtubule (MT) plus-end-tracking

Genes assigned to this bin (1):
- V3.Lp_chr1_0G1798
